Viral protein interaction with cytokine and cytokine receptor - Muntiacus reevesi (Reeves' muntjac)
KEGG pathway mree04061
Organism: Muntiacus reevesi (Reeves' muntjac) (Eukaryotes > Animals > Mammals > Artiodactyla)
Projected from a reference pathway through KEGG orthologs, so not all of it need apply to this organism.
Class: Environmental Information Processing > Signaling molecules and interaction

Interactions and regulation (reference wiring, genes placed by orthology):
- Key: -> activation, -| inhibition, => induced expression, =| repressed expression, --- binding, -+- dissociation, ..> indirect effect, -/- lost interaction, ... state change.
- CCL5 group (CCL5, CCL24, CCL26, CCL27, CCL28, 136149812 [CCL11], 136176595 [CCL27]) -> CCR3
- CCL20 -> CCR6
- CCL1 -> CCR8
- CXCL8/136152685 [CXCL1_2_3]/136152823 [CXCL5_6] -> 136163219 [CXCR1]
- CXCL12 -> CXCR4/ACKR3
- IL10 -> the complex of IL10RB + IL10RA
- TNF -> TNFRSF1A; TNFRSF1B
- LTA -> TNFRSF1A; LTBR; TNFRSF1B
- TNFSF14 -> LTBR
- CCL17/CCL22/CCL5 -> CCR4
- CXCL8 group (CXCL8, 136152685 [CXCL1_2_3], 136152823 [CXCL5_6], 136152843 [PPBP]) -> 136163220 [CXCR2]
- IL6 -> IL6R
- CCL27 group (CCL27, 136149441 [CCL8], 136149255 [CCL2], 136176595 [CCL27]) -> 136167849 [CCR2]
- CCL25 -> CCR9/ACKR4
- IL2 -> the complex of IL2RG + IL2RB + IL2RA; the complex of IL2RG + IL2RB
- TNFSF10 -> 136176709 [TNFRSF10A_B]
- CCL5/136149455 [CCL4]/136149441 [CCL8] -> CCR5
- CCL27/CCL28/136176595 [CCL27] -> CCR10
- CXCL9 group (CXCL9, CXCL10, CXCL11, CXCL13, 136152909 [PF4]) -> CXCR3
- CXCL13 -> CXCR5
- 136169129 [XCL] -> XCR1
- IL18/IL37 -> the complex of IL18RAP + IL18R1
- CCL19/CCL21 -> ACKR4/CCR7
- CX3CL1 -> CX3CR1
- IL19/IL20/IL24 -> the complex of IL20RB + IL20RA
- IL34 -> CSF1R
- CSF1 -> CSF1R
- IL20/IL24 -> the complex of IL20RB + IL22RA1

Genes:
- TNF (136151437): tumor necrosis factor superfamily, member 2 [K03156]
- TNFRSF1A (136173123): tumor necrosis factor receptor superfamily member 1A [K03158]
- LTBR (136173102): lymphotoxin beta receptor TNFR superfamily member 3 [K03159]
- 136163219: C-X-C chemokine receptor type 1 [K04175]
- 136167849: C-C chemokine receptor type 2 [K04177]
- CCR3 (136167850): C-C chemokine receptor type 3 [K04178]
- CCR4 (136167727): C-C chemokine receptor type 4 [K04179]
- CCR5 (136167848): C-C chemokine receptor type 5 [K04180]
- CCR6 (136163281): C-C chemokine receptor type 6 [K04181]
- CCR7 (136149623): C-C chemokine receptor type 7 [K04182]
- CCR8 (136166587): C-C chemokine receptor type 8 [K04183]
- CCR9 (136167855): C-C chemokine receptor type 9 [K04184]
- CCR10 (136149495): C-C chemokine receptor type 10 [K04185]
- ACKR4 (136173076): atypical chemokine receptor 4 [K04186]
- CXCR3 (136154295): C-X-C chemokine receptor type 3 [K04188]
- CXCR4 (136163412): C-X-C chemokine receptor type 4 [K04189]
- CXCR5 (136175067): C-X-C chemokine receptor type 5 [K04190]
- CX3CR1 (136167737): CX3C chemokine receptor 1 [K04192]
- XCR1 (136167853): XC chemokine receptor 1 [K04193]
- ACKR3 (136155046): C-X-C chemokine receptor type 7 (atypical chemokine receptor 3) [K04304]
- TNFSF10 (136173600): (RefSeq) tumor necrosis factor ligand superfamily member 10 [K04721]
- 136176709: tumor necrosis factor receptor superfamily member 10A/B [K04722]
- 136163220: C-X-C chemokine receptor type 2 [K05050]
- IL6R (136145129): interleukin 6 receptor [K05055]
- IL6ST (136146746): interleukin 6 signal transducer [K05060]
- IL2RA (136157774): interleukin 2 receptor alpha [K05068]
- IL2RB (136170774): interleukin 2 receptor beta [K05069]
- IL2RG (136153957): interleukin 2 receptor gamma [K05070]
- CSF1R (136156270): macrophage colony-stimulating factor 1 receptor [K05090; EC 2.7.10.1]
- IL10RA (136175003): interleukin 10 receptor alpha [K05134]
- IL10RB (136152261): interleukin 10 receptor beta [K05135]
- IL20RA (136163330): interleukin 20 receptor alpha [K05136]
- IL20RB (136173380): interleukin 20 receptor beta [K05137]
- IL22RA1 (136163090): interleukin 22 receptor alpha 1 [K05138]
- TNFRSF1B (136168364): tumor necrosis factor receptor superfamily member 1B [K05141]
- IL18R1 (136164553): interleukin 18 receptor 1 [K05173]
- IL18RAP (136163017): interleukin 18 receptor accessory protein [K05174]
- IL6 (136171080): interleukin 6 [K05405]
- 136152909: platelet factor 4 [K05407]
- CXCL9 (136152992): C-X-C motif chemokine 9 [K05416]
- IL2 (136145870): interleukin 2 [K05429]
- IL10 (136168954): interleukin 10 [K05443]
- IL19 (136169332): interleukin 19 [K05444]
- CSF1 (136147900): macrophage colony-stimulating factor 1 [K05453]
- LTA (136151438): lymphotoxin alpha (TNF superfamily, member 1) [K05468]
- TNFSF14 (136166725): tumor necrosis factor ligand superfamily member 14 [K05477]
- IL18 (136174704): interleukin 18 [K05482]
- IL37 (136162875): interleukin 37 [K05485]
- 136152685: growth-regulated protein homolog beta-like [K05505]
- 136152823: C-X-C motif chemokine 5/6 [K05506]
- 136169129: lymphotactin-like [K05507]
- CX3CL1 (136161008): C-X3-C motif chemokine 1 [K05508]
- CCL19 (136176694): C-C motif chemokine 19 [K05512]
- CCL28 (136146461): C-C motif chemokine 28 [K05513]
- CCL1 (136150075): C-C motif chemokine 1 [K05514]
- 136152843: platelet basic protein [K10029]
- CXCL8 (136152981): interleukin 8 [K10030]
- CXCL12 (136159936): C-X-C motif chemokine 12 [K10031]
- CXCL13 (136152979): C-X-C motif chemokine 13 [K10032]
- CXCL14 (136156131): C-X-C motif chemokine 14 [K10033]
- CCL5 (136149712): C-C motif chemokine 5 [K12499]
- CXCL10 (136152854): C-X-C motif chemokine 10 [K12671]
- CXCL11 (136153046): C-X-C motif chemokine 11 [K12672]
- 136149455: C-C motif chemokine 4 [K12964]
- CCL25 (136166618): C-C motif chemokine 25 [K13072]
- 136149255: C-C motif chemokine 2 [K14624]
- CCL20 (136163182): C-C motif chemokine 20 [K14625]
- CCL21 (136176707): C-C motif chemokine 21 [K16062]
- 136149441: C-C motif chemokine 8 [K16596]
- 136149812: C-C motif chemokine 11 [K16597]
- CCL27 (136176594): C-C motif chemokine 27 [K16598]
- 136176595: C-C motif chemokine 27 [K16598]
- CCL17 (136158688): C-C motif chemokine 17 [K21083]
- 136149282: C-C motif chemokine 14 [K21092]
- CCL22 (136158687): C-C motif chemokine 22 [K21095]
- CCL26 (136158577): C-C motif chemokine 26 [K21096]
- CCL24 (136158578): C-C motif chemokine 24 [K21097]
- IL34 (136160824): interleukin 34 [K22633]
- IL20 (136169598): interleukin 20 [K22667]
- IL24 (136168956): interleukin 24 [K22668]
